Organism: Mus musculus (translated from human by orthology)
Evidence: text mining, prediction, high-throughput screens or automatic expansion of pathway diagrams; not curated as such by hand

Text-mined or predicted regulation:
Hif1a (Hypoxia-inducible factor 1-alpha) induces transcription of [this gene product] [ARACNe-GTEx, GEREDB, HTRIdb, PAZAR, DoRothEA confidence D; PMID 12099716, 19828020]
Myc (Myc proto-oncogene protein) induces transcription of [this gene product] [ExTRI; PMID 23617883, 24039874]
Ar (Androgen receptor) regulates transcription of [this gene product] [HTRIdb, RegNetwork, TRED, DoRothEA confidence D; PMID 20610535]
Cebpa (CCAAT/enhancer-binding protein alpha) represses transcription of [this gene product] [GEREDB; PMID 18212493]
Transcription factors without a cited paper, each regulates transcription of [this gene product]: Creb1, Esr2, Stat5b [RegNetwork, TRED, DoRothEA confidence D]; Ctcf [PAZAR, DoRothEA confidence D]; E2f7, Epas1 [ReMap, DoRothEA confidence D]; Ep300 [ENCODE-distal]; Fos [ENCODE-proximal, PAZAR, DoRothEA confidence D]; Hnf4a [JASPAR, PAZAR, DoRothEA confidence C]

Target: Angptl4
Identifier: Q9Z1P8
Protein name: Angiopoietin-related protein 4